Phosphatidylglycerol biosynthesis in Notiomystis cincta

Class: Phospholipid metabolism. Proteins placed by automatic annotation (unreviewed entries).

Sub-pathway: phosphatidylglycerol from CDP-diacylglycerol
Step 1 of 2: CDP-diacylglycerol--glycerol-3-phosphate 1-phosphatidyltransferase (EC 2.7.8.5). Genes: Pgs1 (NOTCIN_R02822, A0A7K6VBM2)
  a CDP-1,2-diacyl-sn-glycerol + sn-glycerol 3-phosphate = a 1,2-diacyl-sn-glycero-3-phospho-(1'-sn-glycero-3'-phosphate) + CMP + H(+) [RHEA:12593]
